A KEGG organism pathway
Organism: Syntrophobacter fumaroxidans (Prokaryotes > Bacteria > Thermodesulfobacteriota > Syntrophobacter)
The steps and any description are KEGG's general ones. This genome's genes are matched to them by orthology.

[Reaction sequence 1]
Step 1: UDP-glucose => UDP-glucuronate. UDP-glucose + H2O + 2 NAD+ <=> UDP-glucuronate + 2 NADH + 2 H+ (R00286, EC 1.1.1.22). Catalysed by UDPglucose 6-dehydrogenase: Sfum_3370.
Step 2: UDP-glucuronate <=> UDP-D-galacturonate (R01385, EC 5.1.3.6). Catalysed by UDP-glucuronate 4-epimerase: Sfum_0179.

Name of this pathway: Ascorbate and aldarate metabolism - Syntrophobacter fumaroxidans
KEGG pathway sfu00053
Class: Metabolism > Carbohydrate metabolism

[Modules complete in this genome]
UDP-GlcA/GalA biosynthesis, UDP-Glc => UDP-GlcA => UDP-GalA (M00999)
